Organism: Trifolium subterraneum. Proteins placed by automatic annotation (unreviewed entries).

Other members. Genes: TSUD_334280 (A0A2Z6MJ55)

Pathway: N(7)-methylguanine-tRNA biosynthesis (trna modification) in Trifolium subterraneum.
